L-methionine biosynthesis via de novo pathway in Agrobacterium albertimagni AOL15

Class: Amino-acid biosynthesis. Proteins placed by automatic annotation (unreviewed entries).

Sub-pathway: L-homocysteine from O-succinyl-L-homoserine
Step 1 of 1. Genes: metZ (QWE_19818, K2QS05)
  O-succinyl-L-homoserine + hydrogen sulfide = L-homocysteine + succinate [RHEA:27826]

Sub-pathway: L-homoserine from L-aspartate
Step 1 of 3: aspartate kinase (EC 2.7.2.4). Genes: QWE_23754 (K2PW89)
  L-aspartate + ATP = 4-phospho-L-aspartate + ADP [RHEA:23776]
Step 2 of 3: aspartate-semialdehyde dehydrogenase (EC 1.2.1.11). Genes: asd (QWE_01250, K2PJQ9)
  L-aspartate 4-semialdehyde + phosphate + NADP(+) = 4-phospho-L-aspartate + NADPH + H(+) [RHEA:24284]

Sub-pathway: L-methionine from L-homocysteine (MetH route)
Step 1 of 1: methionine synthase (EC 2.1.1.13). Genes: metH (QWE_09670, K2PG38)
  (6S)-5-methyl-5,6,7,8-tetrahydrofolate + L-homocysteine = (6S)-5,6,7,8-tetrahydrofolate + L-methionine [RHEA:11172]

Sub-pathway: O-acetyl-L-homoserine from L-homoserine
Step 1 of 1: homoserine O-acetyltransferase (EC 2.3.1.31). Genes: metAA (QWE_01565, K2QJ79)
  L-homoserine + acetyl-CoA = O-acetyl-L-homoserine + CoA [RHEA:13701]

Not placed at a step:
Other members. Genes: QWE_22551 (K2P886)
